# Thiamine metabolism - Nasonia vitripennis (jewel wasp)
KEGG pathway nvi00730
Organism: Nasonia vitripennis (jewel wasp) (Eukaryotes > Animals > Insects > Hymenoptera)
Derived from the reference map by orthology, which does not show that the pathway is active here.
Class: Metabolism > Metabolism of cofactors and vitamins

## Reactions
* Thiamin monophosphate => Thiamine. Thiamin monophosphate + H2O <=> Thiamine + Orthophosphate (R02135, EC 3.1.3.1, 3.1.3.2). Catalysed by alkaline phosphatase: Alp12 (100116428), 100119466; low molecular weight phosphotyrosine protein phosphatase: 100119711, 100122750.
* Thiamine => Thiamin diphosphate. ATP + Thiamine <=> AMP + Thiamin diphosphate (R00619, EC 2.7.6.2). Catalysed by thiamine pyrophosphokinase: 100118597, 100121024.
* Thiamin diphosphate => Thiamin triphosphate. Thiamin diphosphate + ADP <=> Thiamin triphosphate + AMP (R11319, EC 2.7.4.3). Catalysed by adenylate kinase: Ak2 (100123971), 100678024.
* [Enzyme]-cysteine + L-Cysteine => [Enzyme]-S-sulfanylcysteine. [Enzyme]-cysteine + L-Cysteine <=> [Enzyme]-S-sulfanylcysteine + L-Alanine (R07460, EC 2.8.1.7). Catalysed by cysteine desulfurase: Nfs1 (100122735).
